L-kynurenine degradation in Myripristis murdjan

Class: Amino-acid degradation. Proteins placed by automatic annotation (unreviewed entries).

Sub-pathway: L-alanine and anthranilate from L-kynurenine
Step 1 of 1: kynureninase (EC 3.7.1.3). Genes: KYNU (A0A668AMH3)
  L-kynurenine + H2O = anthranilate + L-alanine + H(+) [RHEA:16813]
  3-hydroxy-L-kynurenine + H2O = 3-hydroxyanthranilate + L-alanine + H(+) [RHEA:25143]
Step 1 of 1: kynureninase (EC 3.7.1.3). Genes: KYNU (A0A668ADE8)
  3-hydroxy-L-kynurenine + H2O = 3-hydroxyanthranilate + L-alanine + H(+) [RHEA:25143]
  L-kynurenine + H2O = anthranilate + L-alanine + H(+) [RHEA:16813]

Sub-pathway: kynurenate from L-kynurenine
Step 1 of 2: kynurenine--oxoglutarate transaminase (EC 2.6.1.7); cysteine-S-conjugate beta-lyase (EC 4.4.1.13); kynurenine--glyoxylate transaminase (EC 2.6.1.63). Genes: kyat3 (A0A667WLP8)
  L-kynurenine + 2-oxoglutarate = kynurenate + L-glutamate + H2O [RHEA:65560]
  an S-substituted L-cysteine + H2O = a thiol + pyruvate + NH4(+) [RHEA:18121]
  L-kynurenine + glyoxylate = kynurenate + glycine + H2O [RHEA:65896]
  3-hydroxy-L-kynurenine + glyoxylate = xanthurenate + glycine + H2O [RHEA:65900]
